A KEGG organism pathway
Organism: Moniliophthora roreri (Eukaryotes > Fungi > Basidiomycetes > Agaricomycetes)
Projected from a reference pathway through KEGG orthologs, so not all of it need apply to this organism.

[Genes]
  Moror_6131: glycoside hydrolase [K01207; EC 3.2.1.52]

This pathway is beta-Lactam resistance - Moniliophthora roreri.
KEGG pathway mrr01501
Class: Human Diseases > Drug resistance: antimicrobial
